UDP-alpha-D-glucuronate biosynthesis in Pedobacter ginsenosidimutans

Class: Nucleotide-sugar biosynthesis. Proteins placed by automatic annotation (unreviewed entries).

Sub-pathway: UDP-alpha-D-glucuronate from UDP-alpha-D-glucose
Step 1 of 1: UDP-glucose 6-dehydrogenase (EC 1.1.1.22). Genes: ASU31_04055 (A0A0T5VSN7)
  UDP-alpha-D-glucose + 2 NAD(+) + H2O = UDP-alpha-D-glucuronate + 2 NADH + 3 H(+) [RHEA:23596]
